IgSF CAM signaling - Apostichopus japonicus (Japanese sea cucumber)
KEGG pathway ajj04517
Organism: Apostichopus japonicus (Japanese sea cucumber) (Eukaryotes > Animals > other Deuterostomes > Echinoderms)
Derived from the reference map by orthology, which does not show that the pathway is active here.
Only part of this genome's gene assignments is listed here.

## Interactions and regulation (reference wiring, genes placed by orthology)
- 139962107 [NRCAM] binds 139962107 [NRCAM].
- 139962107 [NRCAM] activates 139961306 [PLXNA].
- 139974328 [PTK2] activates 139973014 [FYN].
- 139973014 [FYN] activates 139962240 [RHOA]/139962241 [RHOA].
- 139959932 [NTN1] binds 139969035 [UNC5].
- 139969035 [UNC5] activates 139976050 [PTPN11].
- 139974328 [PTK2] activates 139969035 [UNC5] by phosphorylation.
- 139975158 [PAK1] activates 139976508 [CDC42] and 139959559 [RAC1] group (139959559 [RAC1], 139960688 [RAC1], 139963606 [RAC1], 139964251 [RAC1], 139964252 [RAC1], 139964254 [RAC1], 139964255 [RAC1], 139964256 [RAC1], 139974837 [RAC1]).
- 139964506 [PLCG1]/139964542 [PLCG1] activates D-myo-Inositol 1,4,5-trisphosphate.
- 139963132 [AF6] activates 139961059 [RAP1A].
- 139969007 [RAPGEF2] activates 139961059 [RAP1A].
- 139967297 [SLIT2] binds 139977004 [ROBO2].
- 139977004 [ROBO2] activates 139964288 [ABL1].
- 139977004 [ROBO2] inhibits 139971871 [AKT].
- 139964288 [ABL1] inhibits 139964693 [CTNNB1] by phosphorylation.
- 139971871 [AKT] inhibits 139977252 [GSK3B] by phosphorylation.
- 139977252 [GSK3B] inhibits 139964693 [CTNNB1] by phosphorylation.
- 139975158 [PAK1]/139972094 [PAK5] activates 139958631 [ACTB_G1] group (139958631 [ACTB_G1], 139958749 [ACTB_G1], 139958750 [ACTB_G1], 139958906 [ACTB_G1], 139958907 [ACTB_G1], 139959046 [ACTB_G1], 139959052 [ACTB_G1], 139959728 [ACTB_G1], 139967601 [ACTB_G1], 139985135 [ACTB_G1]).
- 139974164 [EPB41L1_2_3] binds 139964219 [SPTAN].
- 139976508 [CDC42] activates 139960648 [BAIAP2].
- 139960648 [BAIAP2] indirectly activates 139958631 [ACTB_G1] group.
- 139981044 [PXN] inhibits 139982252 [ARF6].
- 139982252 [ARF6] activates 139959559 [RAC1] group.
- 139974201 [PTPRF]/139981488 [PTPRF] binds 139974201 [PTPRF]/139981488 [PTPRF].
- 139974201 [PTPRF]/139981488 [PTPRF] activates 139969723 [PPFIA], 139975202 [CASK] and 139965052 [TRIO].
- 139969723 [PPFIA] activates 139960863 [ERC1] and 139961169 [GRIP].
- 139965052 [TRIO] activates 139962240 [RHOA]/139962241 [RHOA] and 139959559 [RAC1] group.
- 139960581 [LRRC4C]/139977422 [LRRC4C] binds 139974201 [PTPRF]/139981488 [PTPRF].
- 139977648 [NPHS1] binds 139977648 [NPHS1].
- 139977648 [NPHS1] activates 139965427 [PARD6].
- 139961640 [AIP1] activates 139958631 [ACTB_G1] group.
- 139963426 [ARPC5] group (139963426 [ARPC5], 139961202 [ARPC4], 139981605 [ARPC3], 139959590 [ARPC1A_B], 139964913 [ACTR3], 139971547 [ACTR2], 139958552 [ARPC2]) activates 139958631 [ACTB_G1] group.
- 139962240 [RHOA] group (139962240 [RHOA], 139962241 [RHOA], 139959559 [RAC1], 139960688 [RAC1], 139963606 [RAC1], 139964251 [RAC1], 139964252 [RAC1], 139964254 [RAC1], 139964255 [RAC1], 139964256 [RAC1], 139974837 [RAC1]) indirectly activates 139974328 [PTK2], 139965444 [BCAR1], 139981044 [PXN] and 139964522 [MYLK].
- 139962240 [RHOA] group activates 139962404 [RDX] and 139972093 [ACTN1_4].
- 139972093 [ACTN1_4] binds 139958631 [ACTB_G1] group.
- 139962404 [RDX] binds 139958631 [ACTB_G1] group.
- 139960659 [PRKCB] indirectly activates 139961954 [P38], 139968661 [JNK] and 139980870 [ERK].
- 139976933 [NECTIN3]/139977424 [NECTIN1] binds 139977424 [NECTIN1].
- 139977424 [NECTIN1] activates 139963132 [AF6].
- 139963132 [AF6] activates 139977231 [SSX2IP], 139972093 [ACTN1_4], 139983754 [VCL] and 139976508 [CDC42].
- 139977231 [SSX2IP] activates 139958631 [ACTB_G1] group.
- 139972093 [ACTN1_4] activates 139958631 [ACTB_G1] group.
- 139976508 [CDC42] indirectly activates 139978264 [IQGAP1].
- 139961059 [RAP1A] indirectly activates 139978264 [IQGAP1].
- 139983754 [VCL] activates 139958631 [ACTB_G1] group.
- 139976933 [NECTIN3]/139977424 [NECTIN1] binds 139976933 [NECTIN3].
- 139976933 [NECTIN3] activates 139963132 [AF6].
- 139975202 [CASK] indirectly activates 139958631 [ACTB_G1] group.
- 139964530 [MPP6] indirectly activates 139958631 [ACTB_G1] group.
- 139973014 [FYN] activates 139964506 [PLCG1]/139964542 [PLCG1] by phosphorylation.
- 139964506 [PLCG1]/139964542 [PLCG1] indirectly activates Calcium cation.
- 139964506 [PLCG1]/139964542 [PLCG1] indirectly activates 139980870 [ERK].
- 139974164 [EPB41L1_2_3] indirectly activates 139958631 [ACTB_G1] group.
- 139960256 [GRB2] indirectly activates 139982879 [PIK3R1_2_3]/139975976 [PIK3CA_B_D]/139976304 [PIK3CA_B_D].
- 139982879 [PIK3R1_2_3]/139975976 [PIK3CA_B_D]/139976304 [PIK3CA_B_D] indirectly activates 139971871 [AKT].
- 139964160 [VAV] indirectly activates 139964506 [PLCG1]/139964542 [PLCG1].
- 139982879 [PIK3R1_2_3]/139975976 [PIK3CA_B_D]/139976304 [PIK3CA_B_D] indirectly activates 139959355 [PDPK1].
- 139959355 [PDPK1] indirectly activates 139971871 [AKT].

## Genes
- 139964522: myosin light chain kinase, smooth muscle-like [K00907; EC 2.7.11.18]
- 139975976: phosphatidylinositol 4,5-bisphosphate 3-kinase catalytic subunit beta isoform-like [K00922; EC 2.7.1.153]
- 139976304: phosphatidylinositol 4,5-bisphosphate 3-kinase catalytic subunit alpha isoform-like isoform X1 [K00922; EC 2.7.1.153]
- 139964506: 1-phosphatidylinositol 4,5-bisphosphate phosphodiesterase gamma-1-like isoform X1 [K01116; EC 3.1.4.11]
- 139964542: 1-phosphatidylinositol 4,5-bisphosphate phosphodiesterase gamma-1-like isoform X1 [K01116; EC 3.1.4.11]
- 139964693: catenin beta 1 [K02105]
- 139982879: phosphoinositide-3-kinase regulatory subunit alpha/beta/delta [K02649]
- 139977252: glycogen synthase kinase-3 beta-like isoform X1 [K03083; EC 2.7.11.26]
- 139960336: TNF receptor-associated factor 6-B-like [K03175; EC 2.3.2.27]
- 139969820: TNF receptor-associated factor 6-like [K03175; EC 2.3.2.27]
- 139978294: Ras GTPase-activating protein 1 [K04352]
- 139961059: Ras-related protein Rap-1A [K04353]
- 139961525: uncharacterized protein isoform X1 [K04362; EC 2.7.10.1]
- 139977428: uncharacterized protein isoform X1 [K04362; EC 2.7.10.1]
- 139977468: fibroblast growth factor receptor 2-like [K04362; EC 2.7.10.1]
- 139977569: uncharacterized protein isoform X1 [K04362; EC 2.7.10.1]
- 139978910: uncharacterized protein [K04362; EC 2.7.10.1]
- 139960256: growth factor receptor-bound protein 2-like isoform X1 [K04364]
- 139978253: dual specificity mitogen-activated protein kinase kinase 1-like [K04368; EC 2.7.12.2]
- 139980870: mitogen-activated protein kinase 1-like [K04371; EC 2.7.11.24]
- 139959559: ras-related protein Rac1 [K04392]
- 139960688: ras-related C3 botulinum toxin substrate 2-like [K04392]
- 139963606: ras-related C3 botulinum toxin substrate 1-like [K04392]
- 139964251: ras-related C3 botulinum toxin substrate 1-like isoform X1 [K04392]
- 139964252: ras-related C3 botulinum toxin substrate 1-like [K04392]
- 139964254: ras-related C3 botulinum toxin substrate 1-like [K04392]
- 139964255: ras-related C3 botulinum toxin substrate 1-like [K04392]
- 139964256: ras-related C3 botulinum toxin substrate 1-like [K04392]
- 139974837: ras-related C3 botulinum toxin substrate 2-like isoform X1 [K04392]
- 139976508: cdc42 homolog [K04393]
- 139975158: serine/threonine-protein kinase PAK 3-like [K04409; EC 2.7.11.1]
- 139968661: stress-activated protein kinase JNK-like [K04440; EC 2.7.11.24]
- 139961954: mitogen-activated protein kinase 14B-like [K04441; EC 2.7.11.24]
- 139971871: RAC-gamma serine/threonine-protein kinase-like [K04456; EC 2.7.11.1]
- 139962240: ras-like GTP-binding protein RHO isoform X1 [K04513]
- 139962241: ras-like GTP-binding protein RHO [K04513]
- 139969803: potassium voltage-gated channel Shaker-related subfamily A member 1 [K04874]
- 139975333: interleukin 1 receptor accessory protein-like [K05170]
- 139977904: CD80 antigen [K05412]
- 139960648: BAI1-associated protein 2 [K05627]
- 139961640: atrophin-1 interacting protein 1 [K05629]
- 139958631: actin-like [K05692]
- 139958749: actin, non-muscle 6.2-like isoform X1 [K05692]
- 139958750: actin, non-muscle 6.2-like [K05692]
- 139958906: actin, non-muscle 6.2 [K05692]
- 139958907: actin, non-muscle 6.2-like [K05692]
- 139959046: actin, non-muscle 6.2-like [K05692]
- 139959052: actin, non-muscle 6.2-like [K05692]
- 139959728: actin-5C-like [K05692]
- 139967601: actin, cytoskeletal [K05692]
- 139985135: actin, non-muscle 6.2-like [K05692]
- 139974201: receptor-type tyrosine-protein phosphatase S-like isoform X1 [K05695; EC 3.1.3.48]
- 139981488: receptor-type tyrosine-protein phosphatase delta-like isoform X1 [K05695; EC 3.1.3.48]
- 139972093: alpha-actinin-like isoform X1 [K05699]
- 139983754: vinculin-like isoform X1 [K05700]
- 139963132: afadin [K05702]
- 139973014: tyrosine-protein kinase Fyn-like [K05703; EC 2.7.10.2]
- 139958534: integrin beta-1-B-like isoform X1 [K05719]
- 139958597: integrin beta-1-A-like [K05719]
- 139958706: integrin beta-1-B-like [K05719]
- 139958791: integrin beta-1-like isoform X1 [K05719]
- 139958896: integrin beta-1-B-like isoform X1 [K05719]
- 139974328: focal adhesion kinase 1-like isoform X1 [K05725; EC 2.7.10.2]
- 139965444: breast cancer anti-estrogen resistance 1 [K05726]
- 139978209: tyrosine-protein kinase CSK-like [K05728; EC 2.7.10.4]
- 139978295: tyrosine-protein kinase CSK-like [K05728; EC 2.7.10.4]
- 139964160: guanine nucleotide exchange factor VAV [K05730]
- 139972094: serine/threonine-protein kinase PAK 4-like isoform X1 [K05736; EC 2.7.11.1]
- 139963426: actin related protein 2/3 complex, subunit 5 [K05754]
- 139961202: actin related protein 2/3 complex, subunit 4 [K05755]
- 139981605: actin related protein 2/3 complex, subunit 3 [K05756]
- 139959590: actin related protein 2/3 complex, subunit 1A/1B [K05757]
- 139958552: actin related protein 2/3 complex, subunit 2 [K05758]
- 139981044: paxillin [K05760]
- 139962404: radixin-like [K05762]
- 139977424: poliovirus receptor-related protein 1 [K06081]
- 139977231: synovial sarcoma, X breakpoint 2 interacting protein [K06085]
- 139965427: partitioning defective protein 6 [K06093]
- 139975202: peripheral plasma membrane protein CASK-like isoform X1 [K06103; EC 2.7.11.1]
- 139964219: spectrin alpha, non-erythrocytic (fodrin) [K06114]
- 139971131: spectrin beta chain-like [K06115]
- 139971132: spectrin beta chain, non-erythrocytic 1-like isoform X1 [K06115]
- 139959355: 3-phosphoinositide-dependent protein kinase 1-like isoform X1 [K06276; EC 2.7.11.1]
- 139958895: integrin alpha-9-like isoform X1 [K06483]
- 139977617: neural cell adhesion molecule [K06491]
- 139958596: integrin beta-1-like isoform X1 [K06493]
- 139976933: poliovirus receptor-related protein 3 [K06592]
- 139964288: uncharacterized protein isoform X1 [K06619; EC 2.7.10.2]
- 139977004: LOW QUALITY PROTEIN: roundabout homolog 2-like [K06754]
- 139962107: neuronal cell adhesion molecule [K06756]
- 139961306: plexin-A4-like [K06820]
- 139967297: slit 2 [K06839]
- 139959932: netrin 1 [K06843]
- 139976050: tyrosine-protein phosphatase non-receptor type 11-like isoform X1 [K07293; EC 3.1.3.48]
- 139961247: tubulin alpha chain, testis-specific [K07374]
- 139962418: tubulin alpha-1 chain-like [K07374]
- 139962419: tubulin alpha chain-like [K07374]
- 139962423: tubulin alpha-1 chain-like [K07374]
- 139962424: tubulin alpha-1 chain-like [K07374]
- 139962425: tubulin alpha-1 chain-like [K07374]
- 139962426: tubulin alpha-1 chain-like [K07374]
- 139962427: tubulin alpha-2/alpha-4 chain-like [K07374]
- 139962428: tubulin alpha-1 chain [K07374]
- 139962429: tubulin alpha chain-like [K07374]
- 139962580: tubulin alpha-1 chain-like [K07374]
- 139962653: tubulin alpha-3 chain-like [K07374]
- 139962904: tubulin alpha chain-like [K07374]
- 139962917: tubulin alpha-1A chain-like [K07374]
- 139962962: tubulin alpha-1A chain-like isoform X1 [K07374]
- 139962963: tubulin alpha-1 chain-like [K07374]
- 139963071: tubulin alpha chain-like [K07374]
- 139963075: tubulin alpha-1C chain-like [K07374]
- 139962742: tubulin beta-4B chain-like [K07375]
- 139965753: tubulin beta chain [K07375]
- 139965758: tubulin beta-1 chain [K07375]
- 139965759: tubulin beta-4B chain-like [K07375]
- 139965760: tubulin beta-4B chain-like [K07375]
- 139965761: tubulin beta-4B chain-like [K07375]
- 139965763: tubulin beta-4 chain-like [K07375]
- 139965767: tubulin beta-4B chain-like [K07375]
- 139966384: contactin associated protein-like 2 [K07380]
- 139969035: netrin receptor unc-5 [K07521]
- 139960581: leucine-rich repeat transmembrane protein FLRT3-like [K07523]
- 139977422: uncharacterized protein [K07523]
- 139982252: ADP-ribosylation factor 6 [K07941]
- 139969007: Rap guanine nucleotide exchange factor 2 [K08018]
- 139965052: triple functional domain protein-like isoform X1 [K08810; EC 2.7.11.1]
- 139960109: uncharacterized protein isoform X1 [K10352]
- 139981630: dynein light chain LC8-type [K10418]
- 139979384: myosin-2 essential light chain-like [K12751]
- 139968083: myosin regulatory light chain 12B-like [K12757]
- 139973467: myosin regulatory light chain sqh-like [K12757]
- 139973469: myosin regulatory light chain 12B-like [K12757]
- 139960863: ELKS/RAB6-interacting/CAST family member 1 [K16072]
- 139978264: ras GTPase-activating-like protein IQGAP1 isoform X1 [K16848]
- 139971547: actin-related protein 2-A [K17260]
- 139964913: actin-related protein 3-A [K18584]
- 139960659: protein kinase C-like isoform X1 [K19662; EC 2.7.11.13]
- 139965787: metastasis suppressor protein 1 [K20128]
- 139961169: glutamate receptor-interacting protein [K20251]
- 139974164: band 4.1-like protein 1/2/3 [K23961]
- 139977648: nephrin [K24496]
- 139969723: liprin-alpha [K26226]
- 139964530: MAGUK p55 subfamily member 6 [K28619]
